One subsystem of Path2Models BMID000000140221, a genome-scale metabolic model of Protochlamydia amoebophila (strain UWE25): 1 reaction and 4 genes.
The model assigns no subsystems; reactions are grouped by the KEGG pathway of their KEGG reaction, so a group may be only a fragment of its pathway. Arrows are two-way because the pipeline did not curate directions.

- H(+) + malonyl-CoA(5-) + ADP + phosphate <=> acetyl-CoA(4-) + ATP + bicarbonate in the intracellular. Acetyl-CoA:carbon-dioxide ligase (ADP-forming) (EC 6.4.1.2), encoded by pc0269 or pc0771 or pc0772 or pc1164.

Subsystem: Tetracycline biosynthesis